Organism: Trifolium pratense
Source: MapMan bin assignment (PLAZA 5.0)

Assembly platform component TRA1 (1):
TPR.G18181

Component ADA1 (4):
TPR.G11977 TPR.G12076 TPR.G23905 TPR.G27084

Component SPT20/ADA5 (1):
TPR.G29998

Component HAF/TAF1 (1):
TPR.G17275

Component SPT3/TAF13 (1):
TPR.G19757

MapMan bin: RNA biosynthesis > RNA polymerase II-dependent transcription > transcription co-activation > SAGA complex > SPT recruitment module
Identifier: 15.3.4.3.3
Parent bin: RNA biosynthesis > RNA polymerase II-dependent transcription > transcription co-activation > SAGA complex
Child terms with annotated genes: RNA biosynthesis > RNA polymerase II-dependent transcription > transcription co-activation > SAGA complex > SPT recruitment module > assembly platform component TRA1 (1); RNA biosynthesis > RNA polymerase II-dependent transcription > transcription co-activation > SAGA complex > SPT recruitment module > component ADA1 (4); RNA biosynthesis > RNA polymerase II-dependent transcription > transcription co-activation > SAGA complex > SPT recruitment module > component SPT20/ADA5 (1); RNA biosynthesis > RNA polymerase II-dependent transcription > transcription co-activation > SAGA complex > SPT recruitment module > component HAF/TAF1 (1); RNA biosynthesis > RNA polymerase II-dependent transcription > transcription co-activation > SAGA complex > SPT recruitment module > component SPT3/TAF13 (1)
